Organism: Danaus plexippus plexippus. Proteins placed by automatic annotation (unreviewed entries).

Member: protein xylosyltransferase (EC 2.4.2.26). Genes: KGM_211641 (A0A212FDG0)
  L-seryl-[protein] + UDP-alpha-D-xylose = 3-O-(beta-D-xylosyl)-L-seryl-[protein] + UDP + H(+) [RHEA:50192]

Pathway: chondroitin sulfate biosynthesis (glycan metabolism) in Danaus plexippus plexippus.
